L-phenylalanine biosynthesis in Azotobacter vinelandii DJ

Class: Amino-acid biosynthesis. Proteins placed by automatic annotation (unreviewed entries).

Sub-pathway: phenylpyruvate from prephenate
Step 1 of 1: prephenate dehydratase (EC 4.2.1.51); chorismate mutase (EC 5.4.99.5). Genes: pheA (Avin_15830, C1DRR0)
  prephenate + H(+) = 3-phenylpyruvate + CO2 + H2O [RHEA:21648]
  chorismate = prephenate [RHEA:13897]
